One subsystem of AGORA2 Bacteroides thetaiotaomicron VPI 5482, a genome-scale metabolic model of Bacteroides thetaiotaomicron VPI 5482, version 2.01: 13 reactions and 19 genes.

- D-Glyceraldehyde + H+ + NADH <=> Glycerol + NAD+ in the cytosol. alcohol dehydrogenase (glycerol) (EC 1.1.1.1), encoded by 6666666.58896.peg.4716 or 6666666.58896.peg.3861.
- 2 Ferricytochrome c + D-lactate => 2 Ferrocytochrome C + 2 H+ + Pyruvate in the cytosol. D-Lactate dehydrogenase irreversible (EC 1.1.2.4, 1.1.2.5), encoded by 6666666.58896.peg.1677.
- D-lactate + NAD+ <=> H+ + NADH + Pyruvate in the cytosol. D-Lactate Dehydrogenase (EC 1.1.1.28), encoded by 6666666.58896.peg.1677.
- CoA + Pyruvate => Acetyl-CoA + Formate in the cytosol. pyruvate formate lyase (EC 2.3.1.54), encoded by (6666666.58896.peg.3153 or 6666666.58896.peg.5043) or (6666666.58896.peg.1109 or 6666666.58896.peg.3154 or 6666666.58896.peg.5042).
- Acetyl-CoA + Carboxybiotin-carboxyl-carrier protein => Holocarboxylase (biotin covalent bound to Lys residue of apoC) + Malonyl-CoA in the cytosol. Acetyl-CoA:carbon-dioxide ligase (ADP-forming) (EC 6.4.1.2), encoded by (6666666.58896.peg.1544 or 6666666.58896.peg.2050) and (6666666.58896.peg.1544 or 6666666.58896.peg.2050).
- Acetyl-CoA + CO2 + Reduced ferredoxin <=> CoA + Oxidized ferredoxin + H+ + Pyruvate in the cytosol. Pyruvate-flavodoxin oxidoreductase (EC 1.2.7.-) (EC 1.2.7.1), encoded by 6666666.58896.peg.1860.
- H2O + Pyruvate + Ubiquinone-8 => Acetate + CO2 + Ubiquinol-8 in the cytosol. pyruvate oxidase (EC 1.2.2.2), encoded by 6666666.58896.peg.1944 or 6666666.58896.peg.1942.
- Acetate + ATP <=> Acetyl phosphate + ADP in the cytosol. acetate kinase (EC 2.7.2.1), encoded by 6666666.58896.peg.3941.
- Acetyl-CoA + phosphate <=> Acetyl phosphate + CoA in the cytosol. phosphotransacetylase (EC 2.3.1.8), encoded by 6666666.58896.peg.3940.
- D-lactate + Ubiquinone-8 => Pyruvate + Ubiquinol-8 in the cytosol. D-lactate dehydrogenase (EC 1.1.2.4), encoded by 6666666.58896.peg.1677.
- L-malate + NADP+ => CO2 + NADPH + Pyruvate in the cytosol. Malic Enzyme (NADP) (EC 1.1.1.40), encoded by 6666666.58896.peg.2105.
- Dihydroxyacetone phosphate => methylglyoxal + phosphate in the cytosol. Methylglyoxal Synthase (EC 4.2.3.3), encoded by 6666666.58896.peg.2311 or 6666666.58896.peg.1158.
- Reduced glutathione + methylglyoxal => (R)-S-lactoylglutathionate(1-) in the cytosol. Lactoylglutathione Lyase (EC 4.4.1.5), encoded by 6666666.58896.peg.1682.

Subsystem: Pyruvate metabolism